A KEGG organism pathway
Organism: Nitrosopumilus ureiphilus (Prokaryotes > Archaea > Nitrososphaerota > Nitrosopumilus)
The steps and any description are KEGG's general ones. This genome's genes are matched to them by orthology.

Reaction sequence 1 (genes listed for only part of it)
Step 1: 5-Phospho-alpha-D-ribose 1-diphosphate <=> 1-(5-Phospho-D-ribosyl)-ATP. 1-(5-Phospho-D-ribosyl)-ATP + Diphosphate <=> ATP + 5-Phospho-alpha-D-ribose 1-diphosphate (R01071, EC 2.4.2.17). Catalysed by ATP phosphoribosyltransferase: hisG (C5F50_11410).
Step 2: 1-(5-Phospho-D-ribosyl)-ATP => Phosphoribosyl-AMP. Reaction R04035. No gene is listed for this step.
Step 3: Phosphoribosyl-AMP => 5-(5-Phospho-D-ribosylaminoformimino)-1-(5-phosphoribosyl)-imidazole-4-carboxamide. Phosphoribosyl-AMP + H2O <=> 5-(5-Phospho-D-ribosylaminoformimino)-1-(5-phosphoribosyl)-imidazole-4-carboxamide (R04037, EC 3.5.4.19). Catalysed by phosphoribosyl-AMP cyclohydrolase: C5F50_11355.
Step 4: 5-(5-Phospho-D-ribosylaminoformimino)-1-(5-phosphoribosyl)-imidazole-4-carboxamide <=> N-(5'-Phospho-D-1'-ribulosylformimino)-5-amino-1-(5''-phospho-D-ribosyl)-4-imidazolecarboxamide (R04640, EC 5.3.1.16). Catalysed by phosphoribosylformimino-5-aminoimidazole carboxamide ribotide isomerase: hisA (C5F50_11380).
Step 5: N-(5'-Phospho-D-1'-ribulosylformimino)-5-amino-1-(5''-phospho-D-ribosyl)-4-imidazolecarboxamide => D-erythro-1-(Imidazol-4-yl)glycerol 3-phosphate. N-(5'-Phospho-D-1'-ribulosylformimino)-5-amino-1-(5''-phospho-D-ribosyl)-4-imidazolecarboxamide + L-Glutamine <=> D-erythro-1-(Imidazol-4-yl)glycerol 3-phosphate + 1-(5'-Phosphoribosyl)-5-amino-4-imidazolecarboxamide + L-Glutamate (R04558, EC 4.3.2.10). Catalysed by imidazole glycerol-phosphate synthase subunit HisF: C5F50_11375; imidazole glycerol-phosphate synthase subunit HisH: hisH (C5F50_11385).
Step 6: D-erythro-1-(Imidazol-4-yl)glycerol 3-phosphate => 3-(Imidazol-4-yl)-2-oxopropyl phosphate. D-erythro-1-(Imidazol-4-yl)glycerol 3-phosphate <=> 3-(Imidazol-4-yl)-2-oxopropyl phosphate + H2O (R03457, EC 4.2.1.19). Catalysed by imidazoleglycerol-phosphate dehydratase: C5F50_11390.
Step 7: 3-(Imidazol-4-yl)-2-oxopropyl phosphate <=> L-Histidinol phosphate. L-Histidinol phosphate + 2-Oxoglutarate <=> 3-(Imidazol-4-yl)-2-oxopropyl phosphate + L-Glutamate (R03243, EC 2.6.1.9). Catalysed by histidinol-phosphate aminotransferase: hisC (C5F50_11400).
Step 8: L-Histidinol phosphate => L-Histidinol. Reaction R03013. No gene is listed for this step.
Step 9: L-Histidinol => L-Histidinal. L-Histidinol + NAD+ <=> L-Histidinal + NADH + H+ (R03012, EC 1.1.1.23). Catalysed by histidinol dehydrogenase: hisD (C5F50_11405).
Step 10: L-Histidinal => L-Histidine. L-Histidinal + H2O + NAD+ <=> L-Histidine + NADH + H+ (R01163, EC 1.1.1.23). Catalysed by histidinol dehydrogenase: hisD.

Further reactions
  L-Histidine => Hercynine. L-Histidine + 3 S-Adenosyl-L-methionine + H+ <=> Hercynine + 3 S-Adenosyl-L-homocysteine (R01169, EC 2.1.1.44). Catalysed by L-histidine Nalpha-methyltransferase: egtD (C5F50_04790).

The pathway described above: Histidine metabolism - Nitrosopumilus ureiphilus
KEGG pathway nue00340
Class: Metabolism > Amino acid metabolism
